# Lipid metabolism > lipid degradation > phospholipase activities > phospholipase D activities > phospholipase D (PLD-zeta)

Organism: Calamus simplicifolius
Source: MapMan bin assignment (PLAZA 5.0)

Genes assigned to this bin (2):
- CALSI_Maker00012496
- CALSI_Maker00041687

Identifier: 5.7.2.4.5
Parent bin: Lipid metabolism > lipid degradation > phospholipase activities > phospholipase D activities
